One subsystem of Gut microbiome atlas model msp_0931, a genome-scale metabolic model of unclassified Clostridiales 5 (metagenomic species pangenome msp_0931): 27 reactions.
The model file names no subsystems; reactions are grouped by the subsystem or pathway that their identifiers have in BiGG, VMH, KEGG or MetaCyc, so a group may be only a fragment of its pathway.

1. serine O-acetyltransferase, EC 2.3.1.30
   Acetyl-CoA + L-Serine -> CoA + O-Acetyl-L-serine  (cytosol)

2. O3-Acetyl-L-serine acetate-lyase (adding hydrogen sulfide), EC 2.5.1.47, 2.5.1.65, 4.2.99.8
   H2S + O-Acetyl-L-serine -> Acetate + H+ + L-Cysteine  (cytosol)

3. L-Cysteine L-homocysteine-lyase (deaminating), EC 4.1.99.1, 4.4.1.1, 4.4.1.8
   H2O + L-Cysteine -> NH3 + Pyruvate + H2S  (cytosol)

4. L-Cystine Lysteine-lyase (deaminating), EC 4.4.1.1, 4.4.1.8
   H2O + L-Cystine <-> NH3 + Pyruvate + Thiocysteine  (cytosol)

5. O-Acetyl-L-homoserine acetate-lyase (adding methanethiol), EC 2.5.1.49, 4.2.99.8, 4.2.99.10
   H2S + O-Acetyl-L-homoserine -> Acetate + H+ + Homocysteine  (cytosol)

6. S-Adenosyl-L-homocysteine hydrolase, EC 3.3.1.1
   Adenosine + Homocysteine -> H2O + S-Adenosyl-homocysteine  (cytosol)

7. S-Adenosyl-L-homocysteine homocysteinylribohydrolase, EC 3.2.2.9
   H2O + S-Adenosyl-homocysteine <-> Adenine + S-Ribosylhomocysteine  (cytosol)

8. 5'-Methylthioadenosine:orthophosphate, EC 2.4.2.28
   Phosphate + H+ + 5-Methylthioadenosine <-> Adenine + methylthioribose-1-phosphate  (cytosol)

9. 5-Methylthio-5-deoxy-D-ribose-1-phosphate ketol-isomerase, EC 5.3.1.23
   methylthioribose-1-phosphate <-> methylthioribulose-1-phosphate  (cytosol)

10. S-Methyl-5-thio-D-ribulose-1-phosphate hydro-lyase, EC 4.2.1.109
   methylthioribulose-1-phosphate -> H2O + 2,3-diketo5-methylthio-1-phosphopentane  (cytosol)

11. 2,3-diketo-5-methylthiopentyl-1-phosphate enolase, EC 3.1.3.77
   2,3-diketo5-methylthio-1-phosphopentane <-> H+ + 2-Hydroxy-3-keto-5-methylthiopentenyl-1-phosphate  (cytosol)

12. 2-hydroxy-3-keto-5-methylthiopentenyl-1-phosphate phophatase, EC 3.1.3.77
   H2O + 2-Hydroxy-3-keto-5-methylthiopentenyl-1-phosphate -> Phosphate + H+ + 1,2-dihydroxy-3-keto-5-methylthiopentene  (cytosol)

13. 1,2-dihydroxy-5-(methylthio)pent-1-en-3-one:oxygen oxidoreductase, EC 1.13.11.54
   O2 + 1,2-dihydroxy-3-keto-5-methylthiopentene -> Formate + H+ + 4-methylthio 2-oxobutyrate  (cytosol)

14. 2-keto-4-methylthiobutyrate transamination, EC 2.6.1.5, 2.6.1.57
   L-Glutamate + 4-methylthio 2-oxobutyrate <-> 2-Oxoglutarate + L-Methionine  (cytosol)

15. L-Cysteine:2-oxoglutarate aminotransferase, EC 2.6.1.3, 2.6.1.1
   2-Oxoglutarate + L-Cysteine <-> L-Glutamate + Mercaptopyruvate  (cytosol)

16. L-Cysteate:2-oxoglutarate aminotransferase, EC 2.6.1.1
   2-Oxoglutarate + L-Cysteate <-> L-Glutamate + 3-Sulfopyruvate  (cytosol)

17. 3-Sulfino-L-alanine:2-oxoglutarate aminotransferase, EC 2.6.1.1
   L-Glutamate + 3-Sulfinopyruvate -> 2-Oxoglutarate + 3-Sulfinoalanine  (cytosol)

18. 3-Mercaptolactate:NAD+ oxidoreductase, EC 1.1.1.27
   NADH + H+ + Mercaptopyruvate -> NAD + 3-Mercaptolactate  (cytosol)

19. ATP:L-methione S-adenosyltransferase, EC 2.5.1.6
   H2O + ATP + L-Methionine <-> Phosphate + PPi + S-Adenosyl-L-methionine  (cytosol)

20. S-Adenosyl-L-methionine carboxy-lyase, EC 4.1.1.50
   S-Adenosyl-L-methionine + H+ -> CO2 + S-Adenosylmethioninamine  (cytosol)

21. S-Adenosylmethioninamine:putrescine 3-aminopropyltransferase, EC 2.5.1.16
   Putrescine + S-Adenosylmethioninamine -> H+ + 5-Methylthioadenosine + Spermidine  (cytosol)

22. 5-Methyltetrahydrofolate:L-homocysteine S-methyltransferase, EC 2.1.1.13, 2.1.1.14
   5-Methyltetrahydrofolate + Homocysteine -> L-Methionine + Tetrahydrofolate  (cytosol)

23. L-Cysteine:oxygen oxidoreductase, EC 1.13.11.20
   O2 + L-Cysteine -> H+ + 3-Sulfinoalanine  (cytosol)

24. Acetyl-CoA:L-homoserine O-acetyltransferase, EC 2.3.1.31
   Acetyl-CoA + L-Homoserine -> CoA + O-Acetyl-L-homoserine  (cytosol)

25. O-Acetyl-L-homoserine acetate-lyase (adding methanethiol), EC 2.5.1.49
   H2S2O3 + O-Acetyl-L-homoserine + trdrd -> Acetate + Sulfite + Homocysteine + trdox  (cytosol)

26. Succinyl-CoA:L-homoserine O-succinyltransferase, EC 2.3.1.46
   Succinyl-CoA + L-Homoserine -> CoA + O-Succinyl-L-homoserine  (cytosol)

27. L-cysteate bisulfite-lyase (deaminating), EC 4.4.1.25
   H2O + L-Cysteate -> NH3 + Pyruvate + Sulfite  (cytosol)

Subsystem: Cysteine and methionine metabolism